Organism: Digitaria exilis
Source: MapMan bin assignment (PLAZA 5.0)

Genes assigned to this bin (4):
Dexi5B01G0032160 Dexi5A01G0018750 Dexi5A01G0031940 Dexi5B01G0019070

MapMan bin: Protein modification > phosphorylation > CMGC protein kinase superfamily > protein kinase (CLK/LAMMER)
Identifier: 18.4.3.2
Parent bin: Protein modification > phosphorylation > CMGC protein kinase superfamily
